Biosynthesis of 12-, 14- and 16-membered macrolides in Mycobacterium sherrisii
Subsystem of 243061.5 (emmamglass/ProbioticsAndWomensHealth), a genome-scale metabolic model of Mycobacterium sherrisii. It holds 10 reactions and 8 genes.
The model file names no subsystems; reactions are grouped by the subsystem or pathway that their identifiers have in BiGG, VMH, KEGG or MetaCyc, so a group may be only a fragment of its pathway.
The model names genes by KEGG entries, such as aey:CDG81_13170. These are probably homologs, not this organism's own genes.

1. R06453
   Malonyl-CoA + 6 L-methylmalonyl-CoA + 6 NADPH + 13 H+ -> 8,8a-Deoxyoleandolide + H2O + 6 NADP + 7 CoA + 7 CO2  (cytosol)
   Genes: ag:AAF82408

2. 8,8a-deoxyoleandolide monooxygenase, EC 1.14.13.-
   NADPH + O2 + 8,8a-Deoxyoleandolide <-> Oleandolide + H2O + NADP + H+  (cytosol)
   Genes: ag:AAA92553

3. Propanoyl-Coa:(2S)-Methylmalonyl-Coa Malonyltransferase (Cyclizing), EC 2.3.1.94
   6 Methylmalonyl-CoA + 6 NADPH + 12 H+ + Propionyl-CoA -> 6-Deoxyerythronolide B + H2O + 6 NADP + 7 CoA + 6 CO2  (cytosol)
   Genes: aey:CDG81_13170

4. rxn04323, EC 1.14.13.185
   YC-17 + NADPH + O2 + H+ -> Neomethymycin + H2O + NADP  (cytosol)
   Genes: ag:AAC68886

5. rxn04324
   NADPH + O2 + H+ + YC-17 -> Methymycin + H2O + NADP  (cytosol)
   Genes: ag:AAC68886

6. rxn04325
   Narbomycin + NADPH + O2 + H+ -> Pikromycin + H2O + NADP  (cytosol)
   Genes: ag:AAC68886

7. R06458
   5 NADPH + 11 H+ + Malonyl-CoA + 5 L-methylmalonyl-CoA -> 10-Deoxymethynolide + 2 H2O + 5 NADP + 6 CoA + 6 CO2  (cytosol)
   Genes: ag:AAC69330 or ag:AAC69331

8. R06459
   5 NADPH + 12 H+ + Malonyl-CoA + 6 L-methylmalonyl-CoA -> Narbonolide + 2 H2O + 5 NADP + 7 CoA + 7 CO2  (cytosol)
   Genes: ag:AAC69330 or ag:AAC69331

9. R06449
   5-O-beta-D-Mycaminosyltylactone + 3 NADPH + 3 O2 + 3 H+ -> 5-O-beta-D-Mycaminosyltylonolide + 4 H2O + 3 NADP  (cytosol)
   Genes: ag:AAA21341

10. rxn04312, EC 2.4.1.317
   dTDP-6-deoxy-D-allose + 5-O-beta-D-Mycaminosyltylonolide <-> Demethyllactenocin + dTDP  (cytosol)
   Genes: ag:CAA06512